cyanate degradation

Organism: Olea europaea var. sylvestris
Source: Oeuropaea_sylvestrisCyc enzyme list, placed on PMN pathways by enzyme name (computationally predicted pathway/genome database)

Identifier: CYANCAT-PWY
Synonyms: cyanate catabolism
Pathway class: Detoxification; Nitrogen Compound Metabolism
Evidence in the reference record: experimental

Summary (from the reference record of this pathway):
General background: The catabolic activities involved in the degradation of cyanate in plants correspond to the outlined pathway in microorganisms [PMID 12232176]. The first enzyme, catalyzing the hydratation of cyanate to form the intermediate carbamate and final products ammonia and carbon dioxide (former EC 4.3.99.1 has been changed to the present EC 4.2.1.104) has not yet been identified in Arabidopsis. The second step catalyzed by carbonic anhydrase (syn. carbonate dehydratase - EC 4.2.1.1) comprises the reversible hydration of CO2 to bicarbonate, a reaction underlying many diverse physiological processes [PMID 8673298]. About the pathway: Carbonic anhydrases (CA's) in plants are divided into three groups, α-CA, β-CA and γ-CA. Carbon anhydrases are zinc metalloenzymes representing one of the most abundant soluble proteins in leaves of higher plants. Although identified in the three domains of life: archaea, bacteria and plants, underlining their vital metabolic importance, none of the carbonic anhydrases have been characterized in plants on a biochemical basis. However, their various functions exceeding the mere detoxification of cyanate has been the late focus in research elucidating the catalytic function [PMID 12147257] and role of CA's in plant metabolism. To date eight α-CAs, six β-CAs [PMID 17407539] and three γ-CAs (plus two γ-CA like proteins) [PMID 15604675] [PMID 16407270] have been identified in Arabidopsis thaliana. The familie of β-CA, restricted to plants and other eucaryotes [PMID 8673298] has been found to be involved in maintaining the supply of CO2 for Rubisco in the chloroplast [PMID 1463847] [PMID 8029363] or as a cytosolic enzyme catalyzing bicarbonate synthesis to feed the PEP carboxylase [PMID 7520589]. Β-carbonic anhydrases are targeted toward chloroplast (βCA1, βCA5), cytosol (β-CA2, β-CA3), plasma membrane (β-CA4) and mitochondria (β-CA6). This targeting and specific induced expression of those genes indicates that β-CA's play particular roles in the various compartments, tissues and organs of plants [PMID 17407539]. The γ-CA's, including the γ-CA like proteins have been demonstrated to be part of the complex of mitochondrial complex I [PMID 15821992] forming one out of three subcomplexes, i.e. the spherical extra matrix domain [PMID 16407270].

Reactions in order:
1. carbamate + 2 H+ => CO2 + ammonium (EC 4.2.1.104; RXN0-5222; spontaneous)
   follows step 3
2. CO2 + H2O <=> hydrogen carbonate + H+ (EC 4.2.1.1; RXN0-5224)
   enzyme: carbonic anhydrase, encoded by Oeu043053.1, Oeu001287.1, Oeu043083.1, Oeu014860.1, Oeu043021.1, Oeu002972.1, Oeu002975.1, Oeu005044.1, Oeu002979.1, Oeu054053.2, Oeu014190.1, Oeu041482.1, Oeu047863.1, Oeu056397.1, Oeu062923.1, Oeu041481.1
3. cyanate + hydrogen carbonate + H+ => carbamate + CO2 (EC 4.2.1.104; R524-RXN)
   no enzyme is linked to this step in the database

Genes (16): Oeu043053.1, Oeu001287.1, Oeu043083.1, Oeu014860.1, Oeu043021.1, Oeu002972.1, Oeu002975.1, Oeu005044.1, Oeu002979.1, Oeu054053.2, Oeu014190.1, Oeu041482.1, Oeu047863.1, Oeu056397.1, Oeu062923.1, Oeu041481.1
